L-lysine biosynthesis via DAP pathway in Streptococcus acidominimus

Class: Amino-acid biosynthesis. Proteins placed by automatic annotation (unreviewed entries).

Sub-pathway: (S)-tetrahydrodipicolinate from L-aspartate
Step 1 of 4: aspartate kinase (EC 2.7.2.4). Genes: BU200_06615 (A0A1Q8ECP6)
  L-aspartate + ATP = 4-phospho-L-aspartate + ADP [RHEA:23776]
Step 2 of 4: aspartate-semialdehyde dehydrogenase (EC 1.2.1.11). Genes: asd (BU200_09060, A0A1Q8EBD8)
  L-aspartate 4-semialdehyde + phosphate + NADP(+) = 4-phospho-L-aspartate + NADPH + H(+) [RHEA:24284]
Step 3 of 4: 4-hydroxy-tetrahydrodipicolinate synthase (EC 4.3.3.7). Genes: dapA (BU200_09065, A0A1Q8EBE5)
  L-aspartate 4-semialdehyde + pyruvate = (2S,4S)-4-hydroxy-2,3,4,5-tetrahydrodipicolinate + H2O + H(+) [RHEA:34171]
Step 4 of 4: 4-hydroxy-tetrahydrodipicolinate reductase (EC 1.17.1.8). Genes: dapB (BU200_00395, A0A1Q8EGB2)
  (S)-2,3,4,5-tetrahydrodipicolinate + NAD(+) + H2O = (2S,4S)-4-hydroxy-2,3,4,5-tetrahydrodipicolinate + NADH + H(+) [RHEA:35323]
  (S)-2,3,4,5-tetrahydrodipicolinate + NADP(+) + H2O = (2S,4S)-4-hydroxy-2,3,4,5-tetrahydrodipicolinate + NADPH + H(+) [RHEA:35331]

Sub-pathway: LL-2,6-diaminopimelate from (S)-tetrahydrodipicolinate (acetylase route)
Step 1 of 3: tetrahydrodipicolinate N-acetyltransferase (EC 2.3.1.89). Genes: dapH (BU200_09145, A0A1Q8EBD2)
  (S)-2,3,4,5-tetrahydrodipicolinate + acetyl-CoA + H2O = L-2-acetamido-6-oxoheptanedioate + CoA [RHEA:13085]
Step 3 of 3: N-acetyldiaminopimelate deacetylase (EC 3.5.1.47). Genes: BU200_09150 (A0A1Q8EBA9)
  N-acetyl-(2S,6S)-2,6-diaminopimelate + H2O = (2S,6S)-2,6-diaminopimelate + acetate [RHEA:20405]
